CDP-diacylglycerol biosynthesis in Marinitoga hydrogenitolerans DSM 16785

Class: Phospholipid metabolism. Proteins placed by automatic annotation (unreviewed entries).

Sub-pathway: CDP-diacylglycerol from sn-glycerol 3-phosphate
Step 3 of 3: phosphatidate cytidylyltransferase (EC 2.7.7.41). Genes: SAMN02745164_00581 (A0A1M4U5F8)
  a 1,2-diacyl-sn-glycero-3-phosphate + CTP + H(+) = a CDP-1,2-diacyl-sn-glycerol + diphosphate [RHEA:16229]
